One subsystem of AGORA2 Staphylococcus simulans ACS 120 V Sch1, a genome-scale metabolic model of Staphylococcus simulans ACS 120 V Sch1, version 2.01: 11 reactions and 12 genes.

1. 3-deoxy-D-arabino-heptulosonate 7-phosphate synthetase, EC 4.1.2.15
   D-Erythrose 4-phosphate + H2O + Phosphoenolpyruvate -> 2-Dehydro-3-deoxy-D-arabino-heptonate 7-phosphate + phosphate  (cytosol)
   Genes: unknown gene and g.28050.CDS.1034 and unknown gene

2. 3-dehydroquinate synthase, EC 4.2.3.4
   2-Dehydro-3-deoxy-D-arabino-heptonate 7-phosphate -> 3-Dehydroquinate + phosphate  (cytosol)
   Genes: g.28050.CDS.1143

3. 3-dehydroquinate dehydratase, irreversible, EC 4.2.1.10
   3-Dehydroquinate -> 3-Dehydroshikimate + H2O  (cytosol)
   Genes: g.28050.CDS.2352

4. shikimate dehydrogenase, EC 1.1.1.25
   3-Dehydroshikimate + H+ + NADPH <-> NADP+ + Shikimate  (cytosol)
   Genes: g.28050.CDS.1923

5. shikimate kinase, EC 2.7.1.71
   ATP + Shikimate -> ADP + H+ + Shikimate 5-phosphate  (cytosol)
   Genes: 883166.5.1507_1.peg

6. 3-phosphoshikimate 1-carboxyvinyltransferase, EC 2.5.1.19
   Phosphoenolpyruvate + Shikimate 5-phosphate <-> 5-O-(1-Carboxyvinyl)-3-phosphoshikimate + phosphate  (cytosol)
   Genes: 883166.5.1445.peg

7. chorismate synthase, EC 4.2.3.5
   5-O-(1-Carboxyvinyl)-3-phosphoshikimate -> chorismate + phosphate  (cytosol)
   Genes: 883166.5.1447_9.peg

8. chorismate mutase, EC 5.4.99.5
   chorismate -> Prephenate  (cytosol)
   Genes: 883166.5.1682_10.peg

9. L-arogenate:2-oxoglutarate aminotransferase, EC 2.6.1.57
   L-Arogenate + Oxaloacetate <-> L-aspartate + Prephenate  (cytosol)
   Genes: 883166.5.1984_17.peg or 883166.5.2180_21.peg or 883166.5.909_20.peg

10. prephenate dehydratase, EC 4.2.1.51
   H+ + Prephenate -> CO2 + H2O + keto-phenylpyruvate  (cytosol)
   Genes: 883166.5.2158_13.peg

11. Phenylalanine Transaminase, EC 2.6.1.1, 2.6.1.42, 2.6.1.5, 2.6.1.57, 2.6.1.58, 2.6.1.9
   2-Oxoglutarate + L-phenylalanine <-> L-glutamate + keto-phenylpyruvate  (cytosol)
   Genes: 883166.5.1984_17.peg or 883166.5.2180_21.peg or 883166.5.909_20.peg

Subsystem: Phenylalanine metabolism